Organism: Prevotella intermedia ATCC 25611 = DSM 20706
Category: Metabolite Pathway / Metabolic
Propagated by homology from SMP0002101

Summary:
Lipopolysaccharide (LPS) is a major component of outer membrane which is consisted of lipid A-core (oligosaccharide) on both inner and outer region and O-antigen (known as distal repeating unit with four sugars: N-acetylglucosamine, glucose, rhamnose and galactose). O-antigen is part of three domains of LPS, which is attached to lipid A-core; however, O-antigen and lipid A-core are synthesized separately. In this pathway, synthesis of three of O-antigen sugars is demonstrated. UDP-α-D-galactose is converted to UDP-D-Galacto-1,4-furanose by facilitation of UDP-galactopyranose mutase. dTTP glucose-1-phosphate is derivatized to dTDP-rhamnose. Fructose-6-phosphate gains an amino group, incorporates an acetate moiety and then acquires a nucleoside diphosphate resulting in UDP-N-acetyl-D-glucosamine.

Proteins:
Pgi

Genes in the diagram:
BWX39_06115, lpxD

Compounds and other labels in the diagram:
Acetyl-CoA; Coenzyme A; D-glucosamine 6-phosphate; diphosphate; dTDP-4-dehydro-6-deoxy-D-glucose; dTDP-4-dehydro-β-L-rhamnose; dTDP-6-deoxy-L-mannose; dTDP-D-glucose; Glucosamine-1P; Hydrogen Ion; L-Glutamic acid; L-Glutamine; Lipopolysaccharide; N-Acetyl-glucosamine 1-phosphate; NADH; NADP; NADPH; TDP-Rhamnose; Thymidine 5'-triphosphate; UDP-D-Galacto-1,4-furanose; UDP-α-D-galactose; Uridine diphosphate-N-acetylglucosamine; Uridine triphosphate; Water; α-D-Glucose 1-phosphate; β-D-fructofuranose 6-phosphate; β-D-Glucose 6-phosphate

Pathway: O-Antigen Building Blocks Biosynthesis (SMP0487422)